MapMan bin: Nutrient uptake > metal homeostasis > iron > chelation-based strategy uptake > phytosiderophore biosynthesis
Species: Lonicera japonica
Database: MapMan bin assignment (PLAZA 5.0)
Identifier: 25.4.2.2.1
Parent bin: Nutrient uptake > metal homeostasis > iron > chelation-based strategy uptake
Child terms with annotated genes: Nutrient uptake > metal homeostasis > iron > chelation-based strategy uptake > phytosiderophore biosynthesis > nicotianamine synthase (5)

Nutrient uptake > metal homeostasis > iron > chelation-based strategy uptake > phytosiderophore biosynthesis > nicotianamine synthase (5):
Lj6C284T5, Lj6C284T4, Lj9C689T18, Lj5P333T11, Lj6C284T6
